EMBL GEMs Leptospira interrogans serovar Lai str 56601: Vitamins and Cofactor Biosynthesis
Organism: Leptospira interrogans serovar Lai str 56601
10 reactions and 7 genes.
The model file names no subsystems; reactions are grouped by the subsystem or pathway that their identifiers have in BiGG, VMH, KEGG or MetaCyc, so a group may be only a fragment of its pathway.

- 2 S-Adenosyl-L-methionine + Coproporphyrinogen III + 2 NADPH + 2 Ferredoxin (oxidized form 4:2) → 2 CO2 + 2 5'-Deoxyadenosine + 2 H+ + 2 L-Methionine + 2 NADP+ + Protoporphyrinogen IX + 2 Ferredoxin (reduced form 4:2) in the cytosol. Oxygen Independent coproporphyrinogen-III oxidase, encoded by NP_712744.1.
- 3 FAD + Protoporphyrinogen IX → 3 FADH2 + Protoporphyrin in the cytosol. Protoporphyrinogen oxidase (anaerobic, FAD), encoded by NP_714564.1.
- Chorismate + H+ + IMP + Phosphoenolpyruvate → CO2 + 2 Phosphate + Pyruvate + Futalosine in the cytosol. Futalosine synthase, no gene assigned.
- H2O + Futalosine → Hypoxanthine + De-hypoxanthine futalosine in the cytosol. Futalosine hydrolase (EC 3.2.2.26), no gene assigned.
- 2 S-Adenosyl-L-methionine + 2 Flavodoxin reduced + De-hypoxanthine futalosine → 2 5'-Deoxyadenosine + 2 Flavodoxin semi oxidized + 2 L-Methionine + Cyclic de-hypoxanthine futalosine in the cytosol. Dehypoxanthinylfutalosine cyclase, encoded by NP_712887.1.
- Cyclic de-hypoxanthine futalosine → 1,4-Dihydroxy-2-naphthoate + D-Glyceraldehyde in the cytosol. 1,4-dihydroxy-6-naphthoate synthase, encoded by NP_714549.1.
- 4-Amino-5-hydroxymethyl-2-methylpyrimidine + CTP → 4-Amino-2-methyl-5-phosphomethylpyrimidine + CDP + H+ in the cytosol. Hydroxymethylpyrimidine kinase (CTP), encoded by NP_710311.1.
- 4-Amino-5-hydroxymethyl-2-methylpyrimidine + UTP → 4-Amino-2-methyl-5-phosphomethylpyrimidine + H+ + UDP in the cytosol. Hydroxymethylpyrimidine kinase (UTP), encoded by NP_710311.1.
- 4-Amino-5-hydroxymethyl-2-methylpyrimidine + GTP → 4-Amino-2-methyl-5-phosphomethylpyrimidine + GDP + H+ in the cytosol. Hydroxymethylpyrimidine kinase (GTP), encoded by NP_710311.1.
- D-4'-Phosphopantothenate + CTP + L-Cysteine → N-((R)-4-Phosphopantothenoyl)-L-cysteine + CDP + H+ + Phosphate in the cytosol. Phosphopantothenate-cysteine ligase (EC 6.3.2.5), encoded by NP_714115.1 or NP_714116.1.

Genes: NP_712744.1, NP_714549.1, NP_712887.1, NP_710311.1, NP_714115.1, NP_714116.1, NP_714564.1